S-adenosylmethioninamine biosynthesis in Promethearchaeum syntrophicum

Class: Amine and polyamine biosynthesis. Proteins placed by automatic annotation (unreviewed entries).

Sub-pathway: S-adenosylmethioninamine from S-adenosyl-L-methionine
Step 1 of 1: adenosylmethionine decarboxylase (EC 4.1.1.50). Genes: speH (DSAG12_02778, A0A5B9DDK1)
  S-adenosyl-L-methionine + H(+) = S-adenosyl 3-(methylsulfanyl)propylamine + CO2 [RHEA:15981]
